A KEGG organism pathway
Organism: Xanthomonas tesorieronis (Prokaryotes > Bacteria > other Gammaproteobacteria > Xanthomonas)
Genes are placed on KEGG's reference pathway by orthology. The organism may not use every step.
Only part of this genome's gene assignments is listed here.

Reaction sequence 1 (genes listed for only part of it)
1) Sulfate <=> Adenylyl sulfate. ATP + Sulfate <=> Diphosphate + Adenylyl sulfate (R00529, EC 2.7.7.4). Catalysed by bifunctional enzyme CysN/CysC: cysN (AB3X08_05480); sulfate adenylyltransferase subunit 2: cysD (AB3X08_05475).
2) Adenylyl sulfate => 3'-Phosphoadenylyl sulfate. ATP + Adenylyl sulfate <=> ADP + 3'-Phosphoadenylyl sulfate (R00509, EC 2.7.1.25). Catalysed by bifunctional enzyme CysN/CysC: cysN.
3) 3'-Phosphoadenylyl sulfate => Sulfite. Reaction R02021.
4) Sulfite <=> Hydrogen sulfide. Hydrogen sulfide + 3 NADP+ + 3 H2O <=> Sulfite + 3 NADPH + 3 H+ (R00858, EC 1.8.1.2). Catalysed by sulfite reductase (NADPH) hemoprotein beta-component: cysI (AB3X08_05465).

Further reactions
- 3-(Methylthio)propanoyl-CoA => 3-(Methylthio)acryloyl-CoA. 3-(Methylthio)propanoyl-CoA + Acceptor <=> 3-(Methylthio)acryloyl-CoA + Reduced acceptor (R11130, EC 1.3.99.41). Catalysed by 3-(methylsulfanyl)propanoyl-CoA dehydrogenase: AB3X08_09305.
- 3'-Phosphoadenylyl sulfate => Adenylyl sulfate. 3'-Phosphoadenylyl sulfate + H2O <=> Adenylyl sulfate + Orthophosphate (R00508, EC 3.1.3.7). Catalysed by 3'(2'), 5'-bisphosphate nucleotidase: cysQ (AB3X08_06625).
- Thiosulfate => Sulfite. Thiosulfate + Cyanide ion <=> Sulfite + Thiocyanate (R01931, EC 2.8.1.1). Catalysed by thiosulfate/3-mercaptopyruvate sulfurtransferase: AB3X08_08600.

Other genes on the map
- cysT (AB3X08_16890): sulfate/thiosulfate transport system permease protein [K02046]

This pathway is Sulfur metabolism - Xanthomonas tesorieronis.
KEGG pathway xts00920
Class: Metabolism > Energy metabolism

Sulfur is an essential element for life and the metabolism of organic sulfur compounds plays an important role in the global sulfur cycle. Sulfur occurs in various oxidation states ranging from +6 in sulfate to -2 in sulfide (H2S). Sulfate reduction can occur in both an energy consuming assimilatory pathway and an energy producing dissimilatory pathway. The assimilatory pathway, which is found in a wide range of organisms, produces reduced sulfur compounds for the biosynthesis of S-containing amino acids and does not lead to direct excretion of sulfide. In the dissimilatory pathway, which is restricted to obligatory anaerobic bacterial and archaeal lineages, sulfate (or sulfur) is the terminal electron acceptor of the respiratory chain producing large quantities of inorganic sulfide. Both pathways start from the activation of sulfate by reaction with ATP to form adenylyl sulfate (APS). In the assimilatory pathway APS is converted to 3'-phosphoadenylyl sulfate (PAPS) and then reduced to sulfite, and sulfite is further reduced to sulfide by the assimilatory sulfite reductase. In the dissimilatory pathway APS is directly reduced to sulfite, and sulfite is further reduced to sulfide by the dissimilatory sulfite reductase. The capacity for oxidation of sulfur is quite widespread among bacteria and archaea, comprising phototrophs and chemolithoautotrophs. The SOX (sulfur-oxidation) system is a well-known sulfur oxidation pathway and is found in both photosynthetic and non-photosynthetic sulfur-oxidizing bacteria. Green sulfur bacteria and purple sulfur bacteria carry out anoxygenic photosynthesis with reduced sulfur compounds such as sulfide and elemental sulfur, as well as thiosulfate (in some species with the SOX system), as the electron donor for photoautotrophic growth. In some chemolithoautotrophic sulfur oxidizers (such as Thiobacillus denitrificans), it has been suggested that dissimilatory sulfur reduction enzymes operate in the reverse direction, forming a sulfur oxidation pathway from sulfite to APS and then to sulfate.

Modules complete in this genome
- Assimilatory sulfate reduction, sulfate => H2S (M00176)
